Organism: Beta vulgaris subsp. vulgaris
Source: MapMan bin assignment (MapMan store resource 534)

Genes assigned to this bin (1):
- bv9_222300_eorp

MapMan bin: Redox homeostasis > ascorbate-based redox regulation > ascorbate metabolism > L-galactose biosynthesis pathway > L-galactose dehydrogenase (GalDH)
Identifier: 10.5.8.1.7
Parent bin: Redox homeostasis > ascorbate-based redox regulation > ascorbate metabolism > L-galactose biosynthesis pathway
